7-cyano-7-deazaguanine biosynthesis in Billgrantia gudaonensis

Class: Purine metabolism. Proteins placed by automatic annotation (unreviewed entries).

Member: 6-carboxytetrahydropterin synthase (EC 4.1.2.50). Genes: SAMN04487954_11240 (A0A1G8ZLA8)
  7,8-dihydroneopterin 3'-triphosphate + H2O = 6-carboxy-5,6,7,8-tetrahydropterin + triphosphate + acetaldehyde + 2 H(+) [RHEA:27966]
